Salmonella infection - Geospiza fortis (medium ground-finch)
KEGG pathway gfr05132
Organism: Geospiza fortis (medium ground-finch) (Eukaryotes > Animals > Birds > Passeriformes)
The steps and any description are KEGG's general ones. This genome's genes are matched to them by orthology.
Class: Human Diseases > Infectious disease: bacterial

## Interactions and regulation (reference wiring, genes placed by orthology)
- RAB5A/RAB5C binds PIK3C3.
- RAB7A/RAB7B binds RILP.
- RILP binds the complex of DYNC1H1 group (DYNC1H1, DYNC2H1, DYNC1I2, DYNC1I1, DYNC1LI1, DYNC1LI2, DYNC2LI1, DYNLL2, DYNLRB1, DYNLT1, DYNLT3, 102032501 [DYNLL], 102032666 [DYNLL]) + DCTN1 group (DCTN1, DCTN3, DCTN4, DCTN5, DCTN6, ACTR1A, ACTR10).
- The complex of DYNC1H1 group + DCTN1 group binds the complex of TUBA8 group (TUBA8, TUBAL3, TUBA1C, 102034544 [TUBA], 102037468 [TUBA], 102037641 [TUBA], 102045328 [TUBA], 102045507 [TUBA]) + TUBB1 group (TUBB1, TUBB4B, TUBB6, 102035093 [TUBB]).
- RAB7A/RAB7B binds FYCO1.
- FYCO1 binds KIF5B group (KIF5B, KIF5C, KLC1, KLC4).
- KIF5B group binds the complex of TUBA8 group + TUBB1 group.
- ARL8B/ARL8A/102037986 [ARL8] binds PLEKHM2.
- PLEKHM2 activates KIF5B group.
- The complex of EXOC7 + EXOC2 + EXOC5 binds EXOC4.
- PLEKHM2 inhibits RAB9A/RAB9B.
- RAB9A/RAB9B indirectly activates M6PR.
- RAB9A/RAB9B binds GCC2.
- PFN2 indirectly activates ACTB/102043209 [ACTB_G1].
- The complex of ANXA2 + S100A10 binds AHNAK2/AHNAK.
- AHNAK2/AHNAK binds ACTB/102043209 [ACTB_G1].
- RALA activates the complex of EXOC2 + EXOC4 + EXOC5.
- ARHGEF26 activates RHOG/102033370 [RHOG].
- RHOG/102033370 [RHOG] activates ELMO1/ELMO2.
- CDC42 indirectly activates NOD1 and PAK1/PAK3/102033882 [PAK3].
- PAK1/PAK3/102033882 [PAK3] activates MYO6 and RAF1 by phosphorylation.
- MYO6 indirectly activates PIK3CB group (PIK3CB, PIK3CD, PIK3CA, PIK3CG, PIK3C2B, PIK3C2A, PIK3C2G).
- PIK3CB group is linked to CYTH4/CYTH3/CYTH1 via Phosphatidylinositol-3,4,5-trisphosphate.
- PIK3CB group is linked to SNX33 group (SNX33, SNX18, SNX9, 102041598 [SNX9_18_33]) via 1-Phosphatidyl-1D-myo-inositol 3,4-bisphosphate.
- SNX33 group indirectly activates WASL and DNM2.
- CYTH4/CYTH3/CYTH1 activates ARF6.
- ARF6 activates ARF1.
- ARF1 activates the complex of WASF3/102035199 [WASF3] + ABI1 + NCKAP1 + CYFIP1/CYFIP2.
- The complex of WASF3/102035199 [WASF3] + ABI1 + NCKAP1 + CYFIP1/CYFIP2 activates ACTR2 group (ACTR2, ACTR3, ACTR3B, ARPC5, ARPC3, ARPC1A, ARPC1B, ARPC2).
- ACTR2 group activates ACTB/102043209 [ACTB_G1].
- RAF1 activates MAP2K1/MAP2K2 by phosphorylation.
- MAP2K1/MAP2K2 activates MAPK1 by phosphorylation.
- MAPK1 activates FOS/JUN.
- FOS/JUN induces expression of IL1B, IL6 and 102038021 [IL8]/102040345 [IL8]/102040521 [IL8].
- NOD1 activates RIPK2/102039354 [RIPK2].
- RIPK2/102039354 [RIPK2] indirectly activates NFKB1.
- NFKB1 induces expression of IL1B, IL6 and 102038021 [IL8]/102040345 [IL8]/102040521 [IL8].
- RHOA activates ROCK2.
- RHOA indirectly activates NOD1.
- ROCK2 activates FHOD1 and MYL2 group (MYL2, MYL9, MYL10, MYL12B) by phosphorylation.
- RAC1 indirectly activates NOD1 and PAK1/PAK3/102033882 [PAK3].
- RAC1 activates the complex of WASF3/102035199 [WASF3] + ABI1 + NCKAP1 + CYFIP1/CYFIP2.
- HSP90AA1/HSP90AB1/HSP90B1 activates RIPK2/102039354 [RIPK2].
- CSE1L activates KPNA1/KPNA4/KPNA3.
- KPNA1/KPNA4/KPNA3 activates NFKB1.
- The complex of LY96 + TLR4 activates the complex of MYD88 + TIRAP.
- The complex of MYD88 + TIRAP activates IRAK4.
- IRAK4 activates TRAF6.
- TRAF6 activates the complex of MAP3K7 + TAB1/TAB2/TAB3.
- The complex of MAP3K7 + TAB1/TAB2/TAB3 activates the complex of IKBKB + CHUK, MAP2K3/MAP2K6 and MAP2K4/MAP2K7 by phosphorylation.
- The complex of IKBKB + CHUK phosphorylates NFKBIA and RPS3.
- NFKBIA dissociates from NFKB1.
- RPS3 activates NFKB1.
- MAP2K4/MAP2K7 activates MAPK8/MAPK9/MAPK10 by phosphorylation.
- MAPK8/MAPK9/MAPK10 activates FOS/JUN by phosphorylation.
- MAP2K3/MAP2K6 activates MAPK1 and MAPK11 group (MAPK11, MAPK13, MAPK12, MAPK14) by phosphorylation.
- MAPK11 group activates FOS/JUN.
- The complex of 102036739 [TLR2]/102045171 [TLR2] + TLR6 activates the complex of MYD88 + TIRAP.
- The complex of MYD88 + TIRAP activates IRAK4.
- The complex of SKP1 + FBXO22 activates NFKBIA by ubiquitination.
- TLR5 activates MYD88.
- MYD88 activates IRAK4.
- HRAS activates RAF1.
- CTNNB1 activates TCF7 group (TCF7, TCF7L1, TCF7L2, LEF1).
- TNFRSF1A activates the complex of TRADD + TRAF2 + RIPK1 + 102031819 [BIRC2_3].
- The complex of TRADD + TRAF2 + RIPK1 + 102031819 [BIRC2_3] activates the complex of MAP3K7 + TAB1/TAB2/TAB3 and FADD.
- FADD activates CASP8/102044717 [CASP8].
- CASP8/102044717 [CASP8] activates CASP3 and CASP7.
- GAPDH activates the complex of TRADD + TRAF2 + RIPK1 + 102031819 [BIRC2_3].
- RHOB/RHOH indirectly activates AKT1/AKT3.
- AKT1/AKT3 indirectly inhibits CASP3.
- TRAF6 indirectly inhibits BCL2.
- TRAF6 indirectly activates BAK1.
- BAK1 indirectly activates 102033495 [CYC].
- TNFSF10 activates 102032130 [TNFRSF10A_B]/102033914 [TNFRSF10A_B].
- 102032130 [TNFRSF10A_B]/102033914 [TNFRSF10A_B] activates FADD.

## Genes
- PODXL (102040066): podocalyxin like [K06817]
- PTPRC (102035230): protein tyrosine phosphatase, receptor type C [K06478; EC 3.1.3.48]
- RAB5A (102042464): RAB5A, member RAS oncogene family [K07887]
- RAB5C (102036958): RAB5C, member RAS oncogene family [K07889]
- PIK3C3 (102038172): phosphatidylinositol 3-kinase catalytic subunit type 3 [K00914; EC 2.7.1.137]
- RAB7A (102039352): RAB7A, member RAS oncogene family [K07897; EC 3.6.5.2]
- RAB7B (102038592): RAB7B, member RAS oncogene family [K07898]
- PLEKHM1 (102044156): pleckstrin homology and RUN domain containing M1 [K23282]
- VPS11 (102045093): VPS11, CORVET/HOPS core subunit [K20179]
- VPS16 (102037182): VPS16, CORVET/HOPS core subunit [K20180]
- VPS18 (102037652): VPS18, CORVET/HOPS core subunit [K20181]
- VPS33A (102041061): VPS33A, CORVET/HOPS core subunit [K20182]
- VPS39 (102034941): VPS39, HOPS complex subunit [K20183]
- VPS41 (102041921): VPS41, HOPS complex subunit [K20184]
- RILP (102034633): Rab interacting lysosomal protein [K13883]
- DYNC1H1 (102036407): dynein cytoplasmic 1 heavy chain 1 [K10413]
- DYNC2H1 (102045051): dynein cytoplasmic 2 heavy chain 1 [K10414]
- DYNC1I2 (102031866): dynein cytoplasmic 1 intermediate chain 2 [K10415]
- DYNC1I1 (102042948): dynein cytoplasmic 1 intermediate chain 1 [K10415]
- DYNC1LI1 (102041057): dynein cytoplasmic 1 light intermediate chain 1 [K10416]
- DYNC1LI2 (102043491): dynein cytoplasmic 1 light intermediate chain 2 [K10416]
- DYNC2LI1 (102044719): dynein cytoplasmic 2 light intermediate chain 1 [K10417]
- 102032501: dynein light chain 1, cytoplasmic [K10418]
- 102032666: dynein light chain 1, cytoplasmic-like [K10418]
- DYNLL2 (102034740): dynein light chain LC8-type 2 [K10418]
- DYNLRB1 (102044876): dynein light chain roadblock-type 1 [K10419]
- DYNLT1 (102036866): dynein light chain Tctex-type 1 [K10420]
- DYNLT3 (102044076): dynein light chain Tctex-type 3 [K10420]
- DCTN1 (102036679): dynactin subunit 1 [K04648]
- DCTN3 (102037457): dynactin subunit 3 [K10425]
- DCTN4 (102032425): dynactin subunit 4 [K10426]
- DCTN5 (102042577): dynactin subunit 5 [K10427]
- DCTN6 (102042038): dynactin subunit 6 [K10428]
- ACTR1A (102039221): ARP1 actin-related protein 1 homolog A, centractin alpha [K16575]
- ACTR10 (102043172): actin-related protein 10 homolog [K16576]
- 102034544: tubulin alpha-8 chain-like [K07374]
- TUBA8 (102036763): tubulin alpha 8 [K07374]
- 102037468: tubulin alpha-5 chain-like [K07374]
- 102037641: tubulin alpha-4A chain [K07374]
- TUBAL3 (102043592): tubulin alpha like 3 [K07374]
- TUBA1C (102044587): tubulin alpha-8 chain [K07374]
- 102045328: tubulin alpha-1A chain [K07374]
- 102045507: tubulin alpha-3 chain [K07374]
- TUBB1 (102034895): tubulin beta 1 class VI [K07375]
- 102035093: tubulin beta-7 chain-like [K07375]
- TUBB4B (102035690): tubulin beta 4B class IVb [K07375]
- TUBB6 (102044972): tubulin beta 6 class V [K07375]
- FYCO1 (102045472): FYVE and coiled-coil domain containing 1 [K21954]
- ARL8B (102031468): ADP ribosylation factor like GTPase 8B [K07955]
- 102037986: ADP-ribosylation factor-like protein 8A [K07955]
- ARL8A (102044921): ADP ribosylation factor like GTPase 8A [K07955]
- PLEKHM2 (102045597): pleckstrin homology and RUN domain containing M2 [K15348]
- KIF5B (102039821): kinesin family member 5B [K10396; EC 5.6.1.3]
- KIF5C (102039909): kinesin family member 5C [K10396; EC 5.6.1.3]
- KLC1 (102034554): kinesin light chain 1 [K10407]
- KLC4 (102039279): kinesin light chain 4 [K10407]
- ACBD3 (102043539): acyl-CoA binding domain containing 3 [K23935]
- RHOA (102034459): ras homolog family member A [K04513]
- M6PR (102035471): mannose-6-phosphate receptor, cation dependent [K10089]
- RAB9A (102038769): RAB9A, member RAS oncogene family [K07899]
- RAB9B (102035446): RAB9B, member RAS oncogene family [K07900]
- GCC2 (102033042): GRIP and coiled-coil domain containing 2 [K20282]
- PFN2 (102036125): profilin 2 [K05759]
- EXOC7 (102035925): exocyst complex component 7 [K07195]
- EXOC5 (102043108): exocyst complex component 5 [K19984]
- EXOC4 (102043425): exocyst complex component 4 [K06111]
- EXOC2 (102037900): exocyst complex component 2 [K17637]
- RALA (102042646): RAS like proto-oncogene A [K07834]
- ACTB (102041442): actin beta [K05692]
- 102043209: actin, cytoplasmic type 5 [K05692]
- S100A10 (102033407): S100 calcium binding protein A10 [K17274]
- ANXA2 (102043192): annexin A2 [K17092]
- AHNAK2 (102038947): AHNAK nucleoprotein 2 [K23934]
- AHNAK (102044943): AHNAK nucleoprotein [K23934]
- RHOJ (102040139): ras homolog family member J [K07864]
- ARHGEF26 (102034103): Rho guanine nucleotide exchange factor 26 [K13744]
- 102033370: rho-related GTP-binding protein RhoG-like [K07863]
- RHOG (102042033): ras homolog family member G [K07863]
- ELMO1 (102036156): engulfment and cell motility 1 [K12366]
- ELMO2 (102043067): engulfment and cell motility 2 [K18985]
- ROCK2 (102032829): Rho associated coiled-coil containing protein kinase 2 [K17388; EC 2.7.11.39]
- MYL2 (102032391): myosin light chain 2 [K10351]
- MYL9 (102045323): myosin light chain 9 [K12755]
- MYL10 (102034903): myosin light chain 10 [K12756]
- MYL12B (102038378): myosin regulatory light chain 2, smooth muscle minor isoform [K12757]
- FHOD1 (102045300): formin homology 2 domain containing 1 [K23938]
- CDC42 (102036055): cell division cycle 42 [K04393]
- RAC1 (102035279): ras-related C3 botulinum toxin substrate 1 (rho family, small GTP binding protein Rac1) [K04392]
- NCKAP1 (102038198): NCK associated protein 1 [K05750]
- CYFIP1 (102035859): cytoplasmic FMR1 interacting protein 1 [K05749]
- CYFIP2 (102036924): cytoplasmic FMR1 interacting protein 2 [K05749]
- ABI1 (102033948): abl interactor 1 [K23649]
- 102035199: wiskott-Aldrich syndrome protein family member 3-like [K06083]
- WASF3 (102038946): WAS protein family member 3 [K06083]
- ACTR2 (102033338): ARP2 actin related protein 2 homolog [K17260]
- ACTR3 (102042606): ARP3 actin related protein 3 homolog [K18584]
- ACTR3B (102043245): ARP3 actin related protein 3 homolog B [K18584]
- ARPC1A (102040769): actin related protein 2/3 complex subunit 1A [K05757]
- ARPC1B (102043621): actin related protein 2/3 complex subunit 1B [K05757]
- ARPC2 (102035099): actin related protein 2/3 complex subunit 2 [K05758]
- ARPC3 (102044025): actin related protein 2/3 complex subunit 3 [K05756]
- ARPC5 (102038793): actin related protein 2/3 complex subunit 5 [K05754]
- PAK1 (102033628): p21 (RAC1) activated kinase 1 [K04409; EC 2.7.11.1]
- 102033882: serine/threonine-protein kinase PAK 1-like [K05733; EC 2.7.11.1]
- PAK3 (102042620): p21 (RAC1) activated kinase 3 [K05733; EC 2.7.11.1]
- MYO6 (102042791): myosin VI [K10358]
- PIK3CB (102040845): phosphatidylinositol-4,5-bisphosphate 3-kinase catalytic subunit beta [K00922; EC 2.7.1.153]
- PIK3CD (102040853): phosphatidylinositol-4,5-bisphosphate 3-kinase catalytic subunit delta [K00922; EC 2.7.1.153]
- PIK3CA (102042284): phosphatidylinositol-4,5-bisphosphate 3-kinase catalytic subunit alpha [K00922; EC 2.7.1.153]
- PIK3CG (102044692): phosphatidylinositol-4,5-bisphosphate 3-kinase catalytic subunit gamma [K21289; EC 2.7.1.153]
- PIK3C2B (102031753): phosphatidylinositol-4-phosphate 3-kinase catalytic subunit type 2 beta [K00923; EC 2.7.1.154]
- PIK3C2A (102034587): phosphatidylinositol-4-phosphate 3-kinase catalytic subunit type 2 alpha [K00923; EC 2.7.1.154]
- PIK3C2G (102037952): phosphatidylinositol-4-phosphate 3-kinase catalytic subunit type 2 gamma [K00923; EC 2.7.1.154]
- CYTH4 (102032170): cytohesin 4 [K18441]
- CYTH3 (102033043): cytohesin 3 [K18441]
- CYTH1 (102034974): cytohesin 1 [K18441]
- ARF6 (102032369): ADP ribosylation factor 6 [K07941]
- ARF1 (102042652): ADP ribosylation factor 1 [K07937]
- SNX33 (102033933): sorting nexin 33 [K17923]
- SNX18 (102037775): sorting nexin 18 [K17923]
- 102041598: sorting nexin-18-like [K17923]
- SNX9 (102044957): sorting nexin 9 [K17923]
- WASL (102042679): Wiskott-Aldrich syndrome like [K23612]
- DNM2 (102044497): dynamin 2 [K23484; EC 3.6.5.5]
- TLR6 (102036786): toll-like receptor 6 [K10169]
- 102036739: toll-like receptor 2 type-2 [K10159]
- 102045171: toll-like receptor 2 type-1 [K10159]
- TIRAP (102039379): TIR domain containing adaptor protein [K05403]
- MYD88 (102044578): myeloid differentiation primary response 88 [K04729]
- TLR4 (102037892): toll like receptor 4 [K10160]
- LY96 (102033643): lymphocyte antigen 96 [K05400]
- TLR5 (102042378): toll like receptor 5 [K10168]
- IRAK4 (102032992): interleukin 1 receptor associated kinase 4 [K04733; EC 2.7.11.1]
- TRAF6 (102040197): TNF receptor associated factor 6 [K03175; EC 2.3.2.27]
- MAP3K7 (102039929): mitogen-activated protein kinase kinase kinase 7 [K04427; EC 2.7.11.25]
- TAB1 (102037151): TGF-beta activated kinase 1 (MAP3K7) binding protein 1 [K04403]
- TAB2 (102037601): TGF-beta activated kinase 1/MAP3K7 binding protein 2 [K04404]
- TAB3 (102033182): TGF-beta activated kinase 1/MAP3K7 binding protein 3 [K12793]
- CHUK (102042264): conserved helix-loop-helix ubiquitous kinase [K04467; EC 2.7.11.10]
- IKBKB (102035648): inhibitor of nuclear factor kappa B kinase subunit beta [K07209; EC 2.7.11.10]
- NFKBIA (102042109): NFKB inhibitor alpha [K04734]
- NFKB1 (102038208): nuclear factor kappa B subunit 1 [K02580]
- NOD1 (102034119): nucleotide binding oligomerization domain containing 1 [K08727]
- HSP90AA1 (102032319): heat shock protein 90 alpha family class A member 1 [K04079]
- HSP90AB1 (102034985): heat shock protein 90 alpha family class B member 1 [K04079]
- HSP90B1 (102035424): heat shock protein 90 beta family member 1 [K09487]
- 102039354: receptor-interacting serine/threonine-protein kinase 2-like [K08846; EC 2.7.11.1]
- RIPK2 (102039478): receptor interacting serine/threonine kinase 2 [K08846; EC 2.7.11.1]
- CSE1L (102038627): chromosome segregation 1 like [K18423]
- KPNA1 (102040092): karyopherin subunit alpha 1 [K23940]
- KPNA4 (102040765): karyopherin subunit alpha 4 [K23583]
- KPNA3 (102044286): karyopherin subunit alpha 3 [K23583]
- RPS3 (102037632): ribosomal protein S3 [K02985]
- HRAS (102044012): HRas proto-oncogene, GTPase [K02833]
- RAF1 (102034977): Raf-1 proto-oncogene, serine/threonine kinase [K04366; EC 2.7.11.1]
- MAP2K1 (102031727): mitogen-activated protein kinase kinase 1 [K04368; EC 2.7.12.2]
- MAP2K2 (102041148): mitogen-activated protein kinase kinase 2 [K04369; EC 2.7.12.2]
- MAPK1 (102043401): mitogen-activated protein kinase 1 [K04371; EC 2.7.11.24]
- MAP2K3 (102039295): mitogen-activated protein kinase kinase 3 [K04432; EC 2.7.12.2]
- MAP2K6 (102039445): mitogen-activated protein kinase kinase 6 [K04433; EC 2.7.12.2]
- MAPK11 (102038787): mitogen-activated protein kinase 11 [K04441; EC 2.7.11.24]
- MAPK13 (102042160): mitogen-activated protein kinase 13 [K04441; EC 2.7.11.24]
- MAPK12 (102043521): mitogen-activated protein kinase 12 [K04441; EC 2.7.11.24]
- MAPK14 (102044158): mitogen-activated protein kinase 14 [K04441; EC 2.7.11.24]
- MAP2K4 (102037348): mitogen-activated protein kinase kinase 4 [K04430; EC 2.7.12.2]
- MAP2K7 (102038813): mitogen-activated protein kinase kinase 7 [K04431; EC 2.7.12.2]
- MAPK8 (102036009): mitogen-activated protein kinase 8 [K04440; EC 2.7.11.24]
- MAPK9 (102043222): mitogen-activated protein kinase 9 [K04440; EC 2.7.11.24]
- MAPK10 (102043776): mitogen-activated protein kinase 10 [K04440; EC 2.7.11.24]
- FOS (102037526): Fos proto-oncogene, AP-1 transcription factor subunit [K04379]
- JUN (102039078): Jun proto-oncogene, AP-1 transcription factor subunit [K04448]
- IL1B (102041770): interleukin-1 beta [K04519]
- IL6 (102040265): interleukin 6 [K05405]
- 102038021: interleukin-8-like [K10030]
- 102040345: interleukin-8-like [K10030]
- 102040521: interleukin-8-like [K10030]
- CTNNB1 (102043187): catenin beta 1 [K02105]
- TCF7 (102036749): transcription factor 7 (T-cell specific, HMG-box) [K02620]
- TCF7L1 (102039905): uncharacterized protein DDB_G0290685 [K04490]
- TCF7L2 (102035103): transcription factor 7 like 2 [K04491]
- LEF1 (102034937): lymphoid enhancer binding factor 1 [K04492]
- FBXO22 (102032540): F-box protein 22 [K10302]
- SKP1 (102038546): S-phase kinase associated protein 1 [K03094]
- TNFRSF1A (102036131): TNF receptor superfamily member 1A [K03158]
- TRAF2 (102033115): TNF receptor associated factor 2 [K03173; EC 2.3.2.27]
- TRADD (102042632): TNFRSF1A associated via death domain [K03171]
- 102031819: inhibitor of apoptosis protein-like [K16060]
- RIPK1 (102038584): receptor interacting serine/threonine kinase 1 [K02861; EC 2.7.11.1]
- GAPDH (102038663): glyceraldehyde-3-phosphate dehydrogenase [K00134; EC 1.2.1.12]
- TNFSF10 (102042782): tumor necrosis factor superfamily member 10 [K04721]
- 102032130: tumor necrosis factor receptor superfamily member 26-like [K04722]
- 102033914: tumor necrosis factor receptor superfamily member 10A-like [K04722]
- FADD (102042362): Fas associated via death domain [K02373]
- CASP8 (102044546): caspase-8-like [K04398; EC 3.4.22.61]
- 102044717: caspase-8-like [K04398; EC 3.4.22.61]
- BAK1 (102040914): BCL2 antagonist/killer 1 [K14021]
- 102033495: cytochrome c [K08738]
- BCL2 (102032008): BCL2, apoptosis regulator [K02161]
- CASP3 (102035830): caspase 3 [K02187; EC 3.4.22.56]
- CASP7 (102032484): caspase 7 [K04397; EC 3.4.22.60]
- RHOB (102044283): ras homolog family member B [K07856]
- RHOH (102039847): ras homolog family member H [K07873]
- AKT1 (102036745): AKT serine/threonine kinase 1 [K04456; EC 2.7.11.1]
- AKT3 (102036791): AKT serine/threonine kinase 3 [K04456; EC 2.7.11.1]
- MLKL (102041913): mixed lineage kinase domain like pseudokinase [K08849; EC 2.7.11.1]
- TXN2 (102032605): thioredoxin 2 [K03671]
- TXN (102041752): thioredoxin [K03671]
- IL18 (102041240): interleukin 18 [K05482]
